Organism: Luteimonas cucumeris. Proteins placed by automatic annotation (unreviewed entries).

Other members. Genes: efp (IP90_01387, A0A562L7Y9)

Pathway: polypeptide chain elongation (protein biosynthesis) in Luteimonas cucumeris.
